GMP biosynthesis in Thiorhodovibrio frisius

Class: Purine metabolism. Proteins placed by automatic annotation (unreviewed entries).

Sub-pathway: GMP from XMP (L-Gln route)
Step 1 of 1: GMP synthase (glutamine-hydrolyzing) (EC 6.3.5.2). Genes: guaA (Thi970DRAFT_02944, H8Z2A4)
  XMP + L-glutamine + ATP + H2O = GMP + L-glutamate + AMP + diphosphate + 2 H(+) [RHEA:11680]
